Organism: Triticum turgidum
Source: MapMan bin assignment (PLAZA 5.0)

Genes assigned to this bin (2):
- TRITD3Bv1G141100
- TRITD3Av1G162810

MapMan bin: Carbohydrate metabolism > ribose metabolism > ribokinase
Identifier: 3.8.1
Parent bin: Carbohydrate metabolism > ribose metabolism
